Pathway: Apelin signaling pathway - Nestor notabilis (Kea)
KEGG pathway nnt04371
Organism: Nestor notabilis (Kea) (Eukaryotes > Animals > Birds > Psittaciformes)
The steps and any description are KEGG's general ones. This genome's genes are matched to them by orthology.
Class: Environmental Information Processing > Signal transduction

Apelin is an endogenous peptide capable of binding the apelin receptor (APJ), which was originally described as an orphan G-protein-coupled receptor. Apelin and APJ are widely expressed in various tissues and organ systems. They are implicated in different key physiological processes such as angiogenesis, cardiovascular functions, cell proliferation and energy metabolism regulation. On the other hand, this ligand receptor couple is also involved in several pathologies including diabetes, obesity, cardiovascular disease and cancer.

[Interactions and regulation (reference wiring, genes placed by orthology)]
- GNAI2 group (GNAI2, GNAI1, GNB1, GNB3, GNB4, GNB5, GNG4, GNG5, GNG7, GNG10, GNG11, GNG12, GNG13, GNGT2, 104411629 [GNAI], 104402721 [GNG2]) activates PIK3CG/PIK3R6/PIK3R5 and PRKCE.
- GNAI2 group inhibits ADCY1 group (ADCY1, ADCY2, ADCY7, 104413857 [ADCY5]).
- PRKCE activates HRAS group (HRAS, KRAS, NRAS, RRAS2, MRAS), SLC9A1 and MYLK group (MYLK, MYLK3, 104405076 [MYLK], 104412795 [MYLK]).
- MYLK group activates MYL2/MYL3/MYL4 by phosphorylation.
- HRAS group activates RAF1.
- RAF1 activates MAP2K1/MAP2K2 by phosphorylation.
- MAP2K1/MAP2K2 activates 104408030 [ERK] by phosphorylation.
- 104408030 [ERK] activates RPS6KB1 by phosphorylation.
- 104408030 [ERK] activates SLC9A1.
- RPS6KB1 activates RPS6.
- ADCY1 group activates 3',5'-Cyclic AMP.
- 3',5'-Cyclic AMP activates 104409789 [PKA].
- PIK3CG/PIK3R6/PIK3R5 acts indirectly on 104404908 [AKT]/104405182 [AKT]/104408229 [AKT] (phosphorylation).
- 104404908 [AKT]/104405182 [AKT]/104408229 [AKT] activates NOS1/104407941 [NOS2], 104408030 [ERK] and PDE3B by phosphorylation.
- 104404908 [AKT]/104405182 [AKT]/104408229 [AKT] indirectly activates MTOR.
- NOS1/104407941 [NOS2] activates Nitric oxide.
- MTOR activates RPS6KB1 by phosphorylation.
- 104408030 [ERK] activates RPS6KB1.
- 104408030 [ERK] induces expression of EGR1 and JAG1.
- EGR1 induces expression of SPP1.
- PDE3B inhibits 3',5'-Cyclic AMP.
- GNAQ group (GNAQ, GNB1, GNB3, GNB4, GNB5, GNG4, GNG5, GNG7, GNG10, GNG11, GNG12, GNG13, GNGT2, 104402721 [GNG2]) activates PRKAA2 group (PRKAA2, PRKAA1, PRKAB2, PRKAB1, PRKAG2, 104401877 [PRKAG]), HRAS group and PLCB4/PLCB2/104408755 [PLCB].
- PLCB4/PLCB2/104408755 [PLCB] activates D-myo-Inositol 1,4,5-trisphosphate and Diacylglycerol.
- Diacylglycerol activates PRKCE.
- D-myo-Inositol 1,4,5-trisphosphate activates ITPR1/ITPR3/104401715 [ITPR2] and RYR3.
- RYR3 activates Calcium cation.
- Calcium cation activates CALML4 group (CALML4, 104401120 [CALM], 104403064 [CALM], 104412744 [CALM]).
- CALML4 group activates MYLK group and NOS1/104407941 [NOS2].
- PRKAA2 group induces expression of PLIN1.
- PRKAA2 group indirectly induces expression of PPARGC1A and KLF2.
- PPARGC1A induces expression of NRF1 and TFAM.
- KLF2 induces expression of NOS1/104407941 [NOS2].
- PIK3C3/PIK3R4 binds BECN1.
- BECN1 activates MAP1LC3A group (MAP1LC3A, 104401858 [MAP1LC], 104405857 [MAP1LC], 104413100 [MAP1LC]).
- TGFBR1 activates SMAD3/104399512 [SMAD2].
- SMAD3/104399512 [SMAD2] binds SMAD4.
- GNA13 group (GNA13, GNB1, GNB3, GNB4, GNB5, GNG4, GNG5, GNG7, GNG10, GNG11, GNG12, GNG13, GNGT2, 104402721 [GNG2]) indirectly activates CAMK4/104404861 [CAMK4].
- CAMK4/104404861 [CAMK4] inhibits HDAC4 by phosphorylation.
- HDAC4 represses expression of MEF2A/MEF2C.
- MEF2A/MEF2C induces expression of KLF2.
- The complex of SMAD4 + SMAD3/104399512 [SMAD2] induces expression of ACTA2 and CCN2/104409449 [CTGF].
- The complex of SMAD4 + SMAD3/104399512 [SMAD2] represses expression of CDH1.
- PLAT inhibits Fibrin.

[Genes]
- ADCY1 (104406517): adenylate cyclase type 1 [K08041; EC 4.6.1.1]
- ADCY2 (104405117): adenylate cyclase type 2 [K08042; EC 4.6.1.1]
- 104413857: LOW QUALITY PROTEIN: adenylate cyclase type 5-like [K08045; EC 4.6.1.1]
- ADCY7 (104406202): adenylate cyclase type 7 [K08047; EC 4.6.1.1]
- 104409789: cAMP-dependent protein kinase catalytic subunit beta [K04345; EC 2.7.11.11]
- GNAI2 (104409663): guanine nucleotide-binding protein G(i) subunit alpha-2 [K04630]
- 104411629: guanine nucleotide-binding protein G(k) subunit alpha-like [K04630]
- GNAI1 (104412669): guanine nucleotide-binding protein G(i) subunit alpha-1 [K04630]
- GNB1 (104410886): guanine nucleotide-binding protein G(I)/G(S)/G(T) subunit beta-1 [K04536]
- GNB3 (104400615): guanine nucleotide-binding protein G(I)/G(S)/G(T) subunit beta-3 isoform X1 [K07825]
- GNB4 (104410558): guanine nucleotide-binding protein subunit beta-4 isoform X1 [K04538]
- GNB5 (104399558): guanine nucleotide-binding protein subunit beta-5 [K04539]
- 104402721: guanine nucleotide-binding protein G(I)/G(S)/G(O) subunit gamma-2 isoform X1 [K07826]
- GNG4 (104406344): guanine nucleotide-binding protein G(I)/G(S)/G(O) subunit gamma-4 [K04541]
- GNG5 (104410137): guanine nucleotide-binding protein G(I)/G(S)/G(O) subunit gamma-5 [K04542]
- GNG7 (104413339): guanine nucleotide-binding protein G(I)/G(S)/G(O) subunit gamma-7 [K04543]
- GNG10 (104403945): guanine nucleotide-binding protein G(I)/G(S)/G(O) subunit gamma-10 [K04545]
- GNG11 (104411196): guanine nucleotide-binding protein G(I)/G(S)/G(O) subunit gamma-11 [K04546]
- GNG12 (104401977): guanine nucleotide-binding protein G(I)/G(S)/G(O) subunit gamma-12 [K04347]
- GNG13 (104401565): guanine nucleotide-binding protein G(I)/G(S)/G(O) subunit gamma-13 [K04547]
- GNGT2 (104407262): guanine nucleotide-binding protein G(I)/G(S)/G(O) subunit gamma-T2 [K04549]
- GNAQ (104402875): guanine nucleotide-binding protein G(q) subunit alpha [K04634]
- PLCB4 (104407434): 1-phosphatidylinositol 4,5-bisphosphate phosphodiesterase beta-4 isoform X1 [K05858; EC 3.1.4.11]
- PLCB2 (104407607): 1-phosphatidylinositol 4,5-bisphosphate phosphodiesterase beta-2 [K05858; EC 3.1.4.11]
- 104408755: LOW QUALITY PROTEIN: 1-phosphatidylinositol 4,5-bisphosphate phosphodiesterase beta-1-like [K05858; EC 3.1.4.11]
- ITPR1 (104407157): inositol 1,4,5-trisphosphate receptor type 1 isoform X1 [K04958]
- 104401715: inositol 1,4,5-trisphosphate receptor type 2 [K04959]
- ITPR3 (104412975): LOW QUALITY PROTEIN: inositol 1,4,5-trisphosphate receptor type 3 [K04960]
- RYR3 (104408676): ryanodine receptor 3 [K04963]
- 104401120: calmodulin-A [K02183]
- CALML4 (104401906): calmodulin-like protein 4 [K02183]
- 104403064: LOW QUALITY PROTEIN: calmodulin-A-like [K02183]
- 104412744: calmodulin, striated muscle-like [K02183]
- NOS1 (104404829): nitric oxide synthase, brain isoform X1 [K13240; EC 1.14.13.39]
- 104407941: LOW QUALITY PROTEIN: nitric oxide synthase, inducible-like [K13241; EC 1.14.13.39]
- PRKCE (104406853): protein kinase C epsilon type [K18050; EC 2.7.11.13]
- SLC9A1 (104411303): sodium/hydrogen exchanger 1 [K05742]
- 104403526: sodium/calcium exchanger 1 isoform X1 [K05849]
- SLC8A1 (104406315): sodium/calcium exchanger 1 [K05849]
- 104405076: LOW QUALITY PROTEIN: myosin light chain kinase, smooth muscle-like [K00907; EC 2.7.11.18]
- MYLK (104407141): myosin light chain kinase, smooth muscle isoform X1 [K00907; EC 2.7.11.18]
- MYLK3 (104407146): myosin light chain kinase 3 [K00907; EC 2.7.11.18]
- 104412795: LOW QUALITY PROTEIN: myosin light chain kinase 2, skeletal/cardiac muscle-like [K00907; EC 2.7.11.18]
- MYL2 (104410426): myosin regulatory light chain 2, ventricular/cardiac muscle isoform [K10351]
- MYL3 (104399542): myosin light chain 3 [K12749]
- MYL4 (104408975): myosin light chain 4 [K12750]
- HRAS (104412858): GTPase HRas [K02833]
- KRAS (104409733): GTPase KRas isoform X1 [K07827]
- NRAS (104401663): GTPase NRas [K07828]
- RRAS2 (104405836): ras-related protein R-Ras2 [K07830]
- MRAS (104408603): ras-related protein M-Ras [K07831]
- RAF1 (104411647): RAF proto-oncogene serine/threonine-protein kinase isoform X1 [K04366; EC 2.7.11.1]
- MAP2K1 (104408199): dual specificity mitogen-activated protein kinase kinase 1 [K04368; EC 2.7.12.2]
- MAP2K2 (104404578): dual specificity mitogen-activated protein kinase kinase 2 [K04369; EC 2.7.12.2]
- 104408030: LOW QUALITY PROTEIN: mitogen-activated protein kinase 1-like [K04371; EC 2.7.11.24]
- RPS6KB1 (104399856): ribosomal protein S6 kinase beta-1 isoform X1 [K04688; EC 2.7.11.1]
- RPS6 (104409331): 40S ribosomal protein S6 [K02991]
- PIK3CG (104413335): phosphatidylinositol 4,5-bisphosphate 3-kinase catalytic subunit gamma isoform [K21289; EC 2.7.1.153]
- PIK3R6 (104409386): LOW QUALITY PROTEIN: phosphoinositide 3-kinase regulatory subunit 6 [K21290]
- PIK3R5 (104411721): LOW QUALITY PROTEIN: phosphoinositide 3-kinase regulatory subunit 5 [K21290]
- 104404908: LOW QUALITY PROTEIN: RAC-beta serine/threonine-protein kinase-like [K04456; EC 2.7.11.1]
- 104405182: RAC-alpha serine/threonine-protein kinase [K04456; EC 2.7.11.1]
- 104408229: RAC-gamma serine/threonine-protein kinase-like [K04456; EC 2.7.11.1]
- MTOR (104410318): serine/threonine-protein kinase mTOR [K07203; EC 2.7.11.1]
- EGR1 (104401434): early growth response protein 1 [K09203]
- SPP1 (104409686): osteopontin [K06250]
- JAG1 (104409400): protein jagged-1 [K06052]
- PDE3B (104403755): cGMP-inhibited 3',5'-cyclic phosphodiesterase B [K13296; EC 3.1.4.17]
- PIK3C3 (104399438): phosphatidylinositol 3-kinase catalytic subunit type 3 [K00914; EC 2.7.1.137]
- PIK3R4 (104400885): phosphoinositide 3-kinase regulatory subunit 4 [K08333; EC 2.7.11.1]
- BECN1 (104402619): beclin-1 [K08334]
- 104401858: microtubule-associated proteins 1A/1B light chain 3B [K10435]
- 104405857: microtubule-associated proteins 1A/1B light chain 3C-like [K10435]
- MAP1LC3A (104408622): microtubule-associated proteins 1A/1B light chain 3A [K10435]
- 104413100: microtubule-associated proteins 1A/1B light chain 3C-like [K10435]
- PRKAA2 (104402771): LOW QUALITY PROTEIN: 5'-AMP-activated protein kinase catalytic subunit alpha-2 [K07198; EC 2.7.11.31]
- PRKAA1 (104413802): 5'-AMP-activated protein kinase catalytic subunit alpha-1 [K07198; EC 2.7.11.31]
- PRKAB2 (104407663): 5'-AMP-activated protein kinase subunit beta-2 isoform X1 [K07199]
- PRKAB1 (104409889): 5'-AMP-activated protein kinase subunit beta-1 isoform X1 [K07199]
- 104401877: LOW QUALITY PROTEIN: 5'-AMP-activated protein kinase subunit gamma-3-like [K07200]
- PRKAG2 (104412686): 5'-AMP-activated protein kinase subunit gamma-2 [K07200]
- PLIN1 (104404223): perilipin-1 [K08768]
- PPARGC1A (104411312): peroxisome proliferator-activated receptor gamma coactivator 1-alpha [K07202]
- NRF1 (104408709): nuclear respiratory factor 1 [K11831]
- TFAM (104400271): transcription factor A, mitochondrial [K11830]
- KLF2 (104405892): Krueppel-like factor 2 [K17845]
- GNA13 (104406093): guanine nucleotide-binding protein subunit alpha-13 [K04639]
- 104404861: calcium/calmodulin-dependent protein kinase type IV-like [K05869; EC 2.7.11.17]
- CAMK4 (104406576): calcium/calmodulin-dependent protein kinase type IV [K05869; EC 2.7.11.17]
- HDAC4 (104411291): histone deacetylase 4 [K11406; EC 3.5.1.98]
- MEF2A (104409545): myocyte-specific enhancer factor 2A [K09260]
- MEF2C (104409139): myocyte-specific enhancer factor 2C [K04454]
- TGFBR1 (104407792): TGF-beta receptor type-1 [K04674; EC 2.7.11.30]
- 104399512: mothers against decapentaplegic homolog 2 [K04500]
- SMAD3 (104410023): mothers against decapentaplegic homolog 3 [K23605]
- SMAD4 (104407820): mothers against decapentaplegic homolog 4 [K04501]
- ACTA2 (104405815): actin, aortic smooth muscle isoform X1 [K12313]
- CDH1 (104407331): cadherin-1 [K05689]
- CCN2 (104405620): connective tissue growth factor [K06827]
- 104409449: connective tissue growth factor-like [K06827]
- AGTR1 (104401211): type-1 angiotensin II receptor [K04166]
- PLAT (104412953): tissue-type plasminogen activator [K01343; EC 3.4.21.68]
